# Neuroactive ligand signaling - Styela clava (leathery sea squirt)
KEGG pathway sclv04082
Organism: Styela clava (leathery sea squirt) (Eukaryotes > Animals > other Chordates > Tunicates)
Projected from a reference pathway through KEGG orthologs, so not all of it need apply to this organism.
Class: Environmental Information Processing > Signaling molecules and interaction

[Interactions and regulation (reference wiring, genes placed by orthology)]
  120325777 [PLCB]/120336098 [PLCB] is linked to 120336786 [PRKCA]/120333729 [PRKCG] via Diacylglycerol.
  120341424 [GNA11] activates 120325777 [PLCB]/120336098 [PLCB].
  L-Glutamate is linked to 120337611 [GRM7], 120326272 [GRIA3] and 120337594 [SLC1A1] group (120337594 [SLC1A1], 120345901 [SLC1A1], 120328948 [SLC1A2], 120331343 [SLC1A2], 120341931 [SLC1A6], 120342894 [SLC1A6]) (relation type not given).
  120337611 [GRM7] activates 120345511 [GNB5] group (120345511 [GNB5], 120334104 [GNAI], 120343940 [GNAI], 120345442 [GNAI], 120345443 [GNAI], 120332634 [GNAO], 120334873 [GNG7], 120331341 [GNG11], 120328938 [GNB4]).
  120345511 [GNB5] group inhibits 120337426 [ADCY5] group (120337426 [ADCY5], 120336024 [ADCY8], 120340982 [ADCY9], 120334885 [GABRR]).
  Sodium cation is linked to 120326272 [GRIA3] (relation type not given).
  120338525 [GNAS] activates 120337426 [ADCY5]/120336024 [ADCY8]/120340982 [ADCY9].
  120337426 [ADCY5]/120336024 [ADCY8]/120340982 [ADCY9] is linked to 120334980 [PKA] via 3',5'-Cyclic AMP.
  L-Adrenaline/L-Noradrenaline is linked to 120338941 [ADRB1]/120344506 [ADRB1] and 120340822 [SLC6A2] (relation type not given).
  120338941 [ADRB1]/120344506 [ADRB1] activates 120338525 [GNAS].
  120345511 [GNB5] group inhibits 120337426 [ADCY5]/120336024 [ADCY8]/120340982 [ADCY9].
  L-Adrenaline/L-Noradrenaline is linked to 120335456 [SLC18A1_2]/120337302 [SLC18A1_2]/120337326 [SLC18A1_2] (relation type not given).
  L-Glutamate is linked to 120341404 [SLC17A6_7_8] (relation type not given).
  Histamine is linked to 120337328 [HRH2] (relation type not given).
  120337328 [HRH2] activates 120338525 [GNAS].
  Histamine is linked to 120335456 [SLC18A1_2]/120337302 [SLC18A1_2]/120337326 [SLC18A1_2] (relation type not given).
  4-Aminobutanoate is linked to 120334885 [GABRR]/120329327 [GABRA]/120329325 [GABRB] and 120326971 [SLC6A11] group (120326971 [SLC6A11], 120337953 [SLC6A11], 120339207 [SLC6A11], 120345991 [SLC6A11], 120348414 [SLC6A11], 120326406 [SLC6A12], 120345679 [SLC6A12], 120347600 [SLC6A12], 120348413 [SLC6A12]) (relation type not given).
  Glycine is linked to 120340304 [SLC6A5_9] (relation type not given).
  4-Aminobutanoate is linked to 120339438 [SLC32A] group (120339438 [SLC32A], 120339613 [SLC32A], 120339771 [SLC32A], 120339772 [SLC32A], 120340005 [SLC32A], 120340006 [SLC32A], 120340007 [SLC32A], 120341171 [SLC32A], 120345948 [SLC32A]) (relation type not given).
  Acetylcholine is linked to 120327050 [CHRM1] group (120327050 [CHRM1], 120326098 [CHRM3], 120335416 [CHRM3], 120336379 [CHRM3], 120338094 [CHRM3]) and 120329027 [CHRNB2]/120342789 [CHRNA6] (relation type not given).
  120327050 [CHRM1] group activates 120341424 [GNA11].
  Glycine is linked to 120339438 [SLC32A] group (relation type not given).
  120330017 [ACHE]/120341508 [ACHE]/120347964 [ACHE] is linked to 120344451 [CHAT] via Choline.
  Sodium cation/Calcium cation is linked to 120329027 [CHRNB2]/120342789 [CHRNA6] (relation type not given).
  120336205 [MC4R] activates 120338525 [GNAS].
  ATP is linked to 120333814 [SLC17A9] (relation type not given).
  Dopamine is linked to 120328331 [DRD2] (relation type not given).
  120328331 [DRD2] activates 120345511 [GNB5] group.
  120345511 [GNB5] group inhibits 120337426 [ADCY5].
  120338525 [GNAS] activates 120337426 [ADCY5].
  120337426 [ADCY5] is linked to 120334980 [PKA] via 3',5'-Cyclic AMP.
  Dopamine is linked to 120335456 [SLC18A1_2]/120337302 [SLC18A1_2]/120337326 [SLC18A1_2] (relation type not given).
  120343338 [OPRK1] group (120343338 [OPRK1], 120326677 [OPRM1], 120342302 [OPRM1], 120345037 [OPRM1]) activates 120345511 [GNB5] group.
  Serotonin is linked to 120327692 [HTR2], 120348683 [HTR1], 120330405 [HTR3]/120331651 [HTR3] and 120326659 [SLC6A4] (relation type not given).
  120348683 [HTR1] activates 120345511 [GNB5] group.
  120327692 [HTR2] activates 120341424 [GNA11].
  Sodium cation is linked to 120330405 [HTR3]/120331651 [HTR3] (relation type not given).
  Serotonin is linked to 120335456 [SLC18A1_2]/120337302 [SLC18A1_2]/120337326 [SLC18A1_2] (relation type not given).

[Genes]
  120325777: 1-phosphatidylinositol 4,5-bisphosphate phosphodiesterase beta-1-like isoform X1 [K05858; EC 3.1.4.11]
  120336098: 1-phosphatidylinositol 4,5-bisphosphate phosphodiesterase beta-4-like [K05858; EC 3.1.4.11]
  120336786: protein kinase C alpha type-like isoform X1 [K02677; EC 2.7.11.13]
  120333729: calcium-independent protein kinase C-like isoform X1 [K19663; EC 2.7.11.13]
  120338525: guanine nucleotide-binding protein G(s) subunit alpha-like [K04632]
  120337426: adenylate cyclase type 6-like isoform X1 [K08045; EC 4.6.1.1]
  120336024: adenylate cyclase type 8-like [K08048; EC 4.6.1.1]
  120340982: adenylate cyclase type 9-like isoform X1 [K08049; EC 4.6.1.1]
  120334980: cAMP-dependent protein kinase catalytic subunit beta-like [K04345; EC 2.7.11.11]
  120337611: metabotropic glutamate receptor 7-like isoform X1 [K04609]
  120334104: guanine nucleotide-binding protein G(i) subunit alpha isoform X1 [K04630]
  120343940: guanine nucleotide-binding protein G(i) subunit alpha-2-like [K04630]
  120345442: guanine nucleotide-binding protein G(i) subunit alpha-like [K04630]
  120345443: guanine nucleotide-binding protein G(i) subunit alpha-2-like [K04630]
  120332634: guanine nucleotide-binding protein G(t) subunit alpha-2-like [K04534]
  120328938: guanine nucleotide-binding protein subunit beta-1-like [K04538]
  120345511: guanine nucleotide-binding protein subunit beta-5-like isoform X1 [K04539]
  120334873: guanine nucleotide-binding protein G(I)/G(S)/G(O) subunit gamma-7-like [K04543]
  120331341: guanine nucleotide-binding protein G(I)/G(S)/G(O) subunit gamma-11-like [K04546]
  120326272: glutamate receptor 3-like [K05199]
  120337594: excitatory amino acid transporter 3-like [K05612]
  120345901: excitatory amino acid transporter 3-like [K05612]
  120328948: excitatory amino acid transporter-like isoform X1 [K05613]
  120331343: excitatory amino acid transporter 2-like [K05613]
  120341931: uncharacterized protein LOC120341931 isoform X1 [K05617]
  120342894: excitatory amino acid transporter 3-like [K05617]
  120341404: vesicular glutamate transporter 2-like isoform X1 [K12302]
  120329327: gamma-aminobutyric acid receptor subunit alpha-2-like [K05175]
  120329325: gamma-aminobutyric acid receptor subunit beta-3-like [K05181]
  120334885: gamma-aminobutyric acid receptor subunit rho-2-like isoform X1 [K05190]
  120326971: sodium- and chloride-dependent GABA transporter 3-like [K05044]
  120337953: sodium- and chloride-dependent GABA transporter 3-like isoform X1 [K05044]
  120339207: sodium- and chloride-dependent GABA transporter 3-like [K05044]
  120345991: sodium- and chloride-dependent GABA transporter 2-like [K05044]
  120348414: sodium- and chloride-dependent GABA transporter 3-like [K05044]
  120326406: sodium- and chloride-dependent GABA transporter 2-like isoform X1 [K05045]
  120345679: sodium- and chloride-dependent GABA transporter 2-like [K05045]
  120347600: sodium- and chloride-dependent betaine transporter-like isoform X1 [K05045]
  120348413: sodium- and chloride-dependent betaine transporter-like [K05045]
  120339438: proton-coupled amino acid transporter 3-like [K15015]
  120339613: amino acid transporter AVT1C-like isoform X1 [K15015]
  120339771: amino acid transporter AVT1E-like isoform X1 [K15015]
  120339772: amino acid transporter AVT1C-like [K15015]
  120340005: amino acid transporter AVT1C-like [K15015]
  120340006: amino acid transporter AVT1J-like [K15015]
  120340007: amino acid transporter AVT1H-like [K15015]
  120341171: vesicular inhibitory amino acid transporter-like [K15015]
  120345948: amino acid transporter AVT1E-like [K15015]
  120340304: sodium- and chloride-dependent glycine transporter 2-like [K05038]
  120327050: muscarinic acetylcholine receptor M2-like [K04129]
  120326098: muscarinic acetylcholine receptor M1-like [K04131]
  120335416: muscarinic acetylcholine receptor M2-like isoform X1 [K04131]
  120336379: muscarinic acetylcholine receptor M3-like [K04131]
  120338094: uncharacterized protein LOC120338094 [K04131]
  120341424: guanine nucleotide-binding protein subunit alpha-11-like [K04635]
  120329027: acetylcholine receptor subunit beta-like [K04813]
  120342789: neuronal acetylcholine receptor subunit alpha-3-like isoform X1 [K04808]
  120330017: crystal protein-like [K01049; EC 3.1.1.7]
  120341508: putative inactive carboxylesterase 4 [K01049; EC 3.1.1.7]
  120347964: crystal protein-like isoform X1 [K01049; EC 3.1.1.7]
  120328031: high affinity choline transporter 1-like isoform X1 [K14387]
  120330949: high-affinity choline transporter 1-like [K14387]
  120332757: high affinity choline transporter 1-like [K14387]
  120332976: high affinity choline transporter 1-like [K14387]
  120333338: high affinity choline transporter 1-like [K14387]
  120335864: high affinity choline transporter 1-like isoform X1 [K14387]
  120341039: high affinity choline transporter 1-like [K14387]
  120344451: choline O-acetyltransferase-like isoform X1 [K00623; EC 2.3.1.6]
  120328331: uncharacterized protein LOC120328331 [K04145]
  120335456: synaptic vesicular amine transporter-like [K08155]
  120337302: synaptic vesicular amine transporter-like [K08155]
  120337326: synaptic vesicular amine transporter-like [K08155]
  120327692: uncharacterized protein LOC120327692 [K04157]
  120348683: 5-hydroxytryptamine receptor 2B-like isoform X1 [K04153]
  120330405: 5-hydroxytryptamine receptor 3A-like [K04819]
  120331651: acetylcholine receptor subunit beta-like isoform X1 [K04819]
  120326659: sodium-dependent serotonin transporter-like isoform X1 [K05037]
  120338941: D(1B) dopamine receptor-like [K04141]
  120344506: octopamine receptor Oamb-like isoform X1 [K04141]
  120340822: sodium-dependent noradrenaline transporter-like [K05035]
  120337328: alpha-2A adrenergic receptor-like [K04150]
  120333814: solute carrier family 17 member 9-like [K12303]
  120336205: melanocortin receptor 4-like [K04202]
  120343338: delta-type opioid receptor-like [K04214]
  120326677: mu-type opioid receptor-like [K04215]
  120342302: mu-type opioid receptor-like [K04215]
  120345037: kappa-type opioid receptor-like [K04215]
